Oxidative phosphorylation in Alteromonas aestuariivivens

Class: Energy metabolism. Proteins placed by automatic annotation (unreviewed entries).

Member: cytochrome-c oxidase (EC 7.1.1.9). Genes: ccoN (DXV75_15670, A0A3D8M3D0), ctaD (DXV75_12220, A0A3D8M517)
  4 Fe(II)-[cytochrome c] + O2 + 8 H(+)(in) = 4 Fe(III)-[cytochrome c] + 2 H2O + 4 H(+)(out) [RHEA:11436]
Other members. Genes: ccoP (DXV75_15685, A0A3D8M360)
